A KEGG organism pathway
Organism: Malacoplasma iowae (Prokaryotes > Bacteria > Mycoplasmatota > Malacoplasma)
The steps and any description are KEGG's general ones. This genome's genes are matched to them by orthology.

[Reactions]
- Hexadecanoic acid => Palmitoyl-CoA. ATP + Hexadecanoic acid + CoA <=> AMP + Palmitoyl-CoA + Diphosphate (R01280, EC 6.2.1.3). Catalysed by long-chain-fatty-acid---CoA ligase: EER00_02310.
- Long-chain fatty acid => Long-chain acyl-CoA. ATP + Long-chain fatty acid + CoA <=> AMP + Diphosphate + Long-chain acyl-CoA (R00390, EC 6.2.1.3). Catalysed by long-chain-fatty-acid---CoA ligase: EER00_02310.

[Other genes on the map]
- EER00_02625: phosphopantetheine-binding protein [K02078]

The pathway described above: Fatty acid biosynthesis - Malacoplasma iowae
KEGG pathway miw00061
Class: Metabolism > Lipid metabolism

[Modules complete in this genome]
- beta-Oxidation, acyl-CoA synthesis (M00086)
